Protein processing in endoplasmic reticulum - Eptesicus fuscus (big brown bat)
KEGG pathway efus04141
Organism: Eptesicus fuscus (big brown bat) (Eukaryotes > Animals > Mammals > Chiroptera)
Projected from a reference pathway through KEGG orthologs, so not all of it need apply to this organism.
Class: Genetic Information Processing > Folding, sorting and degradation

Interactions and regulation (reference wiring, genes placed by orthology):
Key: -> activation, -| inhibition, => induced expression, =| repressed expression, --- binding, -+- dissociation, ..> indirect effect, -/- lost interaction, ... state change.
SEC13/SEC31A/SEC31B --- SEC23B group (SEC23B, SEC23A, SEC24C, SEC24A, SEC24B, SEC24D); SAR1B/SAR1A
PREB -> SAR1B/SAR1A
ERO1A/ERO1B -> P4HB group (P4HB, PDIA4, PDIA6, ERP29, TXNDC5)
BCAP31 --- the complex of SSR1 group (SSR1, SSR2, SSR3, SSR4) + SEC61A2 group (SEC61A2, SEC61A1, SEC61B, SEC61G, 103286090 [SEC61B], 129149264 [SEC61B], 103291386 [SEC61G], 114227019 [SEC61G])
SVIP -| UBXN4 group (UBXN4, UBXN1, UBXN2A, UBXN6, UBXN8, NSFL1C); NPLOC4
SVIP --- VCP
UBXN4 group --- VCP
NPLOC4 --- VCP; UFD1
EIF2AK3 phosphorylates EIF2S1
EIF2AK3 -> NFE2L2
EIF2S1 -> ATF4
ATF4 -> DDIT3; PPP1R15A
PPP1R15A -| EIF2S1 (dephosphorylation)
DDIT3 -| BCL2
NFE2L2 -> DDIT3
WFS1 -| ATF6/ATF6B
ATF6/ATF6B -> DDIT3
ERN1 -> TRAF2; XBP1
TRAF2 -> MAP3K5
MAP3K5 -> MAP2K7
MAP2K7 -> MAPK10/MAPK8/MAPK9
XBP1 -> DDIT3
BCL2 -| BAX/BAK1
BAX/BAK1 -> CAPN1/CAPN2
CAPN1/CAPN2 -> 103303784 [CASP12]

Genes:
103295673: dolichyl-diphosphooligosaccharide--protein glycosyltransferase subunit 4-like [K00730]
OST4 (103305529): dolichyl-diphosphooligosaccharide--protein glycosyltransferase subunit 4 [K00730]
MOGS (103291400): mannosyl-oligosaccharide glucosidase [K01228; EC 3.2.1.106]
MAN1A1 (103285253): mannosyl-oligosaccharide 1,2-alpha-mannosidase IA isoform X1 [K01230; EC 3.2.1.113]
MAN1A2 (103291233): mannosyl-oligosaccharide 1,2-alpha-mannosidase IB isoform X1 [K01230; EC 3.2.1.113]
MAN1C1 (103291931): mannosyl-oligosaccharide 1,2-alpha-mannosidase IC [K01230; EC 3.2.1.113]
CAPN1 (103302077): calpain-1 catalytic subunit isoform X1 [K01367; EC 3.4.22.52]
NGLY1 (103299935): peptide-N(4)-(N-acetyl-beta- glucosaminyl)asparagine amidase isoform X1 [K01456; EC 3.5.1.52]
BAX (103297647): apoptosis regulator BAX isoform X1 [K02159]
BCL2 (103303728): apoptosis regulator Bcl-2 isoform X3 [K02161]
129149958: S-phase kinase-associated protein 1 [K03094]
129152067: S-phase kinase-associated protein 1-like [K03094]
TRAF2 (103295968): TNF receptor-associated factor 2 [K03173; EC 2.3.2.27]
EIF2S1 (103283643): eukaryotic translation initiation factor 2 subunit 1 [K03237]
103297281: LOW QUALITY PROTEIN: heat shock cognate 71 kDa protein-like [K03283]
103300460: heat shock 70 kDa protein 1-like [K03283]
103300527: heat shock 70 kDa protein 1-like [K03283]
103300528: heat shock 70 kDa protein 1 [K03283]
HSPA8 (103301961): heat shock cognate 71 kDa protein [K03283]
103304878: LOW QUALITY PROTEIN: heat shock cognate 71 kDa protein-like [K03283]
CUL1 (103297252): cullin-1 isoform X1 [K03347]
CAPN2 (103293526): calpain-2 catalytic subunit isoform X1 [K03853; EC 3.4.22.53]
RBX1 (103288833): E3 ubiquitin-protein ligase RBX1 [K03868; EC 2.3.2.32]
HSP90AB1 (103296621): heat shock protein HSP 90-beta [K04079]
HSP90AA1 (103298031): heat shock protein HSP 90-alpha [K04079]
ATF4 (103288848): cyclic AMP-dependent transcription factor ATF-4 [K04374]
MAP3K5 (103305290): mitogen-activated protein kinase kinase kinase 5 isoform X2 [K04426; EC 2.7.11.25]
MAP2K7 (103295027): dual specificity mitogen-activated protein kinase kinase 7 isoform X7 [K04431; EC 2.7.12.2]
MAPK10 (103287875): mitogen-activated protein kinase 10 isoform X1 [K04440; EC 2.7.11.24]
MAPK8 (103292821): mitogen-activated protein kinase 8 isoform X1 [K04440; EC 2.7.11.24]
MAPK9 (103301660): mitogen-activated protein kinase 9 isoform X2 [K04440; EC 2.7.11.24]
DDIT3 (103292464): DNA damage-inducible transcript 3 protein [K04452]
UBQLN1 (103286633): ubiquilin-1 isoform X1 [K04523]
UBQLN4 (103298877): ubiquilin-4 [K04523]
UBQLN2 (103301329): ubiquilin-2 [K04523]
UBQLN3 (103303444): ubiquilin-3 [K04523]
UBE2J2 (103295261): ubiquitin-conjugating enzyme E2 J2 isoform X1 [K04554; EC 2.3.2.23]
UBE2G2 (103289776): ubiquitin-conjugating enzyme E2 G2 isoform X1 [K04555; EC 2.3.2.23]
PRKN (103299829): E3 ubiquitin-protein ligase parkin isoform X1 [K04556; EC 2.3.2.31]
SSR4 (103302215): translocon-associated protein subunit delta isoform X1 [K04571]
103303784: caspase 12 [K04741; EC 3.4.22.-]
GANAB (103303741): neutral alpha-glucosidase AB isoform X1 [K05546; EC 3.2.1.207]
NFE2L2 (103283287): nuclear factor erythroid 2-related factor 2 isoform X2 [K05638]
UBE2D2 (103286104): ubiquitin-conjugating enzyme E2 D2 isoform X1 [K06689; EC 2.3.2.23]
UBE2D1 (103289554): ubiquitin-conjugating enzyme E2 D1 isoform X2 [K06689; EC 2.3.2.23]
103292923: ubiquitin-conjugating enzyme E2 D3-like [K06689; EC 2.3.2.23]
UBE2D3 (103299784): ubiquitin-conjugating enzyme E2 D3 isoform X4 [K06689; EC 2.3.2.23]
UBE2D4 (103303611): ubiquitin-conjugating enzyme E2 D4 [K06689; EC 2.3.2.23]
114232853: ubiquitin-conjugating enzyme E2 2-like [K06689; EC 2.3.2.23]
STT3A (103286939): dolichyl-diphosphooligosaccharide--protein glycosyltransferase subunit STT3A [K07151; EC 2.4.99.18]
STT3B (103297203): dolichyl-diphosphooligosaccharide--protein glycosyltransferase subunit STT3B isoform X1 [K07151; EC 2.4.99.18]
SEC61G (103291182): protein transport protein Sec61 subunit gamma [K07342]
103291386: protein transport protein Sec61 subunit gamma-like [K07342]
114227019: LOW QUALITY PROTEIN: protein transport protein Sec61 subunit gamma-like [K07342]
MBTPS2 (103297821): membrane-bound transcription factor site-2 protease [K07765; EC 3.4.24.85]
SAR1B (103286660): GTP-binding protein SAR1b isoform X1 [K07953; EC 3.6.5.-]
SAR1A (103289501): GTP-binding protein SAR1a [K07953; EC 3.6.5.-]
CANX (103301666): calnexin [K08054]
PDIA3 (103287370): protein disulfide-isomerase A3 [K08056; EC 5.3.4.1]
CALR (103301007): calreticulin [K08057]
PRKCSH (103301102): protein kinase C substrate 80K-H [K08288]
MBTPS1 (103284416): membrane-bound transcription factor site-1 protease isoform X1 [K08653; EC 3.4.21.112]
ERN1 (103293136): serine/threonine-protein kinase/endoribonuclease IRE1 [K08852; EC 2.7.11.1, 3.1.26.-]
EIF2AK3 (103297430): eukaryotic translation initiation factor 2-alpha kinase 3 isoform X1 [K08860; EC 2.7.11.1]
XBP1 (103286875): X box-binding protein 1 [K09027]
ATF6B (103300452): cyclic AMP-dependent transcription factor ATF-6 beta [K09049]
ATF6 (103296554): cyclic AMP-dependent transcription factor ATF-6 alpha [K09054]
103286090: protein transport protein Sec61 subunit beta-like [K09481]
SEC61B (103286581): protein transport protein Sec61 subunit beta [K09481]
129149264: protein transport protein Sec61 subunit beta-like [K09481]
HSPA4L (103287685): heat shock protein 110kDa [K09485]
HSPH1 (103302398): heat shock protein 110kDa [K09485]
HYOU1 (103293723): hypoxia up-regulated 1 [K09486]
HSP90B1 (103288948): endoplasmin isoform X1 [K09487]
HSPA5 (103298516): endoplasmic reticulum chaperone BiP [K09490; EC 5.6.1.10]
103284549: LOW QUALITY PROTEIN: dnaJ homolog subfamily A member 1-like [K09502]
DNAJA1 (103286624): dnaJ homolog subfamily A member 1 [K09502]
DNAJA2 (103295868): DnaJ homolog subfamily A member 2 [K09503]
DNAJB1 (103300982): dnaJ homolog subfamily B member 1 isoform X1 [K09507]
DNAJB2 (103289290): DnaJ homolog subfamily B member 2 [K09508]
DNAJB11 (103300673): DnaJ homolog subfamily B member 11 [K09517]
DNAJB12 (103289481): DnaJ homolog subfamily B member 12 [K09518]
DNAJC1 (103292643): DnaJ homolog subfamily C member 1 [K09521]
DNAJC3 (103288272): dnaJ homolog subfamily C member 3 [K09523]
DNAJC5B (103293972): DnaJ homolog subfamily C member 5 [K09525]
DNAJC5 (103300262): DnaJ homolog subfamily C member 5 [K09525]
DNAJC5G (103305519): DnaJ homolog subfamily C member 5 [K09525]
DNAJC10 (103283267): dnaJ homolog subfamily C member 10 [K09530; EC 1.8.4.-]
SEC63 (103299341): translocation protein SEC63 [K09540]
CRYAA (103289790): crystallin, alpha A [K09541]
CRYAB (103293774): crystallin, alpha B [K09542]
BAG1 (103286623): BAG family molecular chaperone regulator 1 [K09555]
BAG2 (103305573): BCL2-associated athanogene 2 [K09556]
STUB1 (103300757): E3 ubiquitin-protein ligase CHIP isoform X1 [K09561; EC 2.3.2.27]
HSPBP1 (103304192): hsp70-interacting protein [K09562]
P4HB (103298227): protein disulfide-isomerase [K09580; EC 5.3.4.1]
PDIA4 (103297249): protein disulfide-isomerase A4 [K09582; EC 5.3.4.1]
PDIA6 (103305591): protein disulfide-isomerase A6 [K09584; EC 5.3.4.1]
ERP29 (103287063): endoplasmic reticulum resident protein 29 [K09586]
LMAN1 (103293280): protein ERGIC-53 [K10080]
LMAN1L (114228214): lectin, mannose-binding 1-like [K10081]
LMAN2 (103287327): vesicular integral-membrane protein VIP36 [K10082]
EDEM1 (103300449): ER degradation enhancer, mannosidase alpha-like 1 [K10084]
EDEM2 (103293348): ER degradation enhancer, mannosidase alpha-like 2 [K10085]
EDEM3 (103290120): ER degradation enhancer, mannosidase alpha-like 3 [K10086]
129148512: ER degradation enhancer, mannosidase alpha-like 3 [K10086]
OS9 (103292475): protein OS-9 [K10088]
FBXO2 (103295416): F-box protein 2 [K10099]
103295417: F-box protein 6 [K10100]
UBE2G1 (103299885): ubiquitin-conjugating enzyme E2 G1 isoform X4 [K10575; EC 2.3.2.23]
129150708: LOW QUALITY PROTEIN: ubiquitin-conjugating enzyme E2 G1-like [K10575; EC 2.3.2.23]
UBE2J1 (103292644): ubiquitin-conjugating enzyme E2 J1 isoform X1 [K10578; EC 2.3.2.23]
UBE4B (103295311): ubiquitin conjugation factor E4 B isoform X1 [K10597; EC 2.3.2.27]
SYVN1 (103302076): E3 ubiquitin-protein ligase synoviolin isoform X2 [K10601; EC 2.3.2.27]
AMFR (103295847): E3 ubiquitin-protein ligase AMFR isoform X1 [K10636; EC 2.3.2.36]
MARCHF6 (103295232): E3 ubiquitin-protein ligase MARCHF6 [K10661; EC 2.3.2.27]
129149883: E3 ubiquitin-protein ligase MARCHF6-like [K10661; EC 2.3.2.27]
RNF185 (103286834): E3 ubiquitin-protein ligase RNF185 [K10666; EC 2.3.2.27]
RNF5 (103300447): E3 ubiquitin-protein ligase RNF5 isoform X1 [K10666; EC 2.3.2.27]
RAD23B (103286364): UV excision repair protein RAD23 [K10839]
RAD23A (103301006): UV excision repair protein RAD23 [K10839]
ERO1A (103283938): ERO1-like protein alpha [K10950; EC 1.8.4.-]
SEC61A2 (103294061): protein transport protein Sec61 subunit alpha isoform X1 [K10956]
SEC61A1 (103302338): protein transport protein Sec61 subunit alpha [K10956]
ERO1B (103293516): ERO1-like protein beta [K10976; EC 1.8.4.-]
DERL1 (103287640): Derlin-1 [K11519]
UGGT2 (103288328): UDP-glucose:glycoprotein glucosyltransferase [K11718; EC 2.4.1.-]
UGGT1 (103301208): UDP-glucose:glycoprotein glucosyltransferase [K11718; EC 2.4.1.-]
ATXN3 (103292244): ataxin-3 [K11863; EC 3.4.22.-]
SEC62 (103286721): translocation protein SEC62 [K12275]
RPN1 (103302285): dolichyl-diphosphooligosaccharide--protein glycosyltransferase subunit 1 isoform X1 [K12666]
RPN2 (103293311): dolichyl-diphosphooligosaccharide--protein glycosyltransferase subunit 2 isoform X2 [K12667]
DAD1 (103301535): dolichyl-diphosphooligosaccharide--protein glycosyltransferase subunit DAD1 [K12668]
DDOST (103292089): dolichyl-diphosphooligosaccharide--protein glycosyltransferase 48 kDa subunit [K12670]
SSR1 (103298106): translocon-associated protein subunit alpha isoform X2 [K13249]
SSR2 (129147032): translocon-associated protein subunit beta [K13250]
SSR3 (103286677): translocon-associated protein subunit gamma isoform X1 [K13251]
VCP (103286453): transitional endoplasmic reticulum ATPase [K13525]
YOD1 (103297473): ubiquitin thioesterase OTU1 [K13719; EC 3.1.2.-]
TXNDC5 (103298102): thioredoxin domain-containing protein 5 [K13984; EC 5.3.4.1]
DERL3 (103287008): Derlin-2/3 [K13989]
DERL2 (103299870): Derlin-2/3 [K13989]
CKAP4 (103289098): cytoskeleton-associated protein 4 [K13999]
RRBP1 (103285694): ribosome-binding protein 1 [K14000]
SIL1 (103286226): nucleotide exchange factor SIL1 [K14001]
PREB (103305524): prolactin regulatory element-binding protein isoform X2 [K14003]
SEC13 (103295570): protein SEC13 homolog [K14004]
SEC31A (103287891): protein transport protein Sec31A isoform X1 [K14005]
SEC31B (103288646): protein transport protein Sec31B [K14005]
SEC23B (103285703): protein transport protein Sec23B isoform X2 [K14006]
SEC23A (103303814): protein transport protein Sec23A isoform X1 [K14006]
SEC24C (103289463): protein transport protein Sec24C [K14007]
SEC24A (103290019): protein transport protein Sec24A isoform X1 [K14007]
SEC24B (103293880): protein transport protein Sec24B isoform X1 [K14007]
SEC24D (103298142): protein transport protein Sec24D [K14007]
ERLEC1 (103305400): endoplasmic reticulum lectin 1 [K14008]
BCAP31 (103302244): B-cell receptor-associated protein 31 [K14009]
TRAM1 (103293989): translocating chain-associated membrane protein 1 [K14010]
TRAM1L1 (129149540): translocating chain-associated membrane protein 1 [K14010]
UBXN6 (103294221): UBX domain-containing protein 6 [K14011]
NSFL1C (103285607): NSFL1 cofactor p47 isoform X1 [K14012]
SVIP (114234250): small VCP/p97-interacting protein [K14014]
NPLOC4 (103298358): nuclear protein localization protein 4 homolog [K14015]
UFD1 (103286972): ubiquitin recognition factor in ER-associated degradation protein 1 [K14016]
PLAA (103297392): phospholipase A-2-activating protein [K14018]
PPP1R15A (103297650): protein phosphatase 1 regulatory subunit 15A [K14019]
WFS1 (103294547): wolfamin [K14020]
BAK1 (103303014): bcl-2 homologous antagonist/killer [K14021]
SELENOS (114229185): selenoprotein S [K14025]
SEL1L2 (103285688): SEL1 protein [K14026]
SEL1L (103292218): SEL1 protein [K14026]
HERPUD1 (103295837): homocysteine-responsive endoplasmic reticulum-resident ubiquitin-like domain member 1 protein [K14027]
TUSC3 (103290304): tumor suppressor candidate 3 [K19478]
MAGT1 (103303649): magnesium transporter protein 1 isoform X1 [K19478]
MAN1B1 (103296099): endoplasmic reticulum mannosyl-oligosaccharide 1,2-alpha-mannosidase [K23741; EC 3.2.1.209]
UBXN4 (103287765): UBX domain-containing protein 1/4 [K24348]
UBXN1 (103303736): UBX domain-containing protein 1/4 [K24348]
UBXN2A (103305562): UBX domain-containing protein 2A [K24349]
UBXN8 (103290284): UBX domain-containing protein 8 [K24351]
OSTC (103293876): oligosaccharyltransferase complex subunit OSTC isoform X1 [K26501]
129151116: oligosaccharyltransferase complex subunit OSTC [K26501]
103296729: transmembrane protein 258 [K26502]
103302486: transmembrane protein 258 [K26502]
TMEM258 (103303330): transmembrane protein 258 isoform X1 [K26502]
KRTCAP2 (103298901): keratinocyte-associated protein 2 [K28202]
